Molybdopterin biosynthesis in Micromonospora yangpuensis

Class: Cofactor biosynthesis. Proteins placed by automatic annotation (unreviewed entries).

Member: molybdopterin molybdotransferase (EC 2.10.1.1). Genes: GA0070617_0086 (A0A1C6TW65), GA0070617_1096 (A0A1C6U523)
  adenylyl-molybdopterin + molybdate = Mo-molybdopterin + AMP + H(+) [RHEA:35047]
Member: GTP 3',8-cyclase (EC 4.1.99.22). Genes: moaA (GA0070617_0075, A0A1C6TW15)
  GTP + AH2 + S-adenosyl-L-methionine = (8S)-3',8-cyclo-7,8-dihydroguanosine 5'-triphosphate + 5'-deoxyadenosine + L-methionine + A + H(+) [RHEA:49576]
Member: cyclic pyranopterin monophosphate synthase (EC 4.6.1.17). Genes: moaC (GA0070617_0088, A0A1C6TVW8)
  (8S)-3',8-cyclo-7,8-dihydroguanosine 5'-triphosphate = cyclic pyranopterin phosphate + diphosphate [RHEA:49580]
